Solute transport > carrier-mediated transport > DMT superfamily > NST-TPT group > nucleotide sugar transporter (UTR1/5)
Populus trichocarpa, MapMan bin assignment (PLAZA 5.0)

Identifier: 24.2.1.1.5
Parent bin: Solute transport > carrier-mediated transport > DMT superfamily > NST-TPT group

Genes assigned to this bin (6):
LOC7465135 LOC7478076 LOC7479253 LOC7482606 LOC7496932 LOC7497583
